# Phenylalanine, tyrosine and tryptophan biosynthesis - Pyramidobacter sp. YE332
KEGG pathway pyy00400
Organism: Pyramidobacter sp. YE332 (Prokaryotes > Bacteria > Synergistota > Pyramidobacter)
The steps and any description are KEGG's general ones. This genome's genes are matched to them by orthology.
Class: Metabolism > Amino acid metabolism

## Shikimate pathway, phosphoenolpyruvate + erythrose-4P => chorismate (module M00022, partly present)
(1) Phosphoenolpyruvate + D-Erythrose 4-phosphate => 2-Dehydro-3-deoxy-D-arabino-heptonate 7-phosphate. Phosphoenolpyruvate + D-Erythrose 4-phosphate + H2O <=> 2-Dehydro-3-deoxy-D-arabino-heptonate 7-phosphate + Orthophosphate (R01826, EC 2.5.1.54). Catalysed by 3-deoxy-7-phosphoheptulonate synthase: aroF (RAH42_01430).
(2) 2-Dehydro-3-deoxy-D-arabino-heptonate 7-phosphate => 3-Dehydroquinate. 2-Dehydro-3-deoxy-D-arabino-heptonate 7-phosphate <=> 3-Dehydroquinate + Orthophosphate (R03083, EC 4.2.3.4). Catalysed by 3-dehydroquinate synthase: aroB (RAH42_01420).
(3) 3-Dehydroquinate <=> 3-Dehydroshikimate. 3-Dehydroquinate <=> 3-Dehydroshikimate + H2O (R03084, EC 4.2.1.10). Catalysed by 3-dehydroquinate dehydratase II: aroQ (RAH42_01390).
(4) 3-Dehydroshikimate <=> Shikimate. Reaction R02413. No gene is listed for this step.
(5) Shikimate => Shikimate 3-phosphate. Reaction R02412. No gene is listed for this step.
(6) Shikimate 3-phosphate <=> 5-O-(1-Carboxyvinyl)-3-phosphoshikimate. Reaction R03460. No gene is listed for this step.
(7) 5-O-(1-Carboxyvinyl)-3-phosphoshikimate => Chorismate. 5-O-(1-Carboxyvinyl)-3-phosphoshikimate <=> Chorismate + Orthophosphate (R01714, EC 4.2.3.5). Catalysed by chorismate synthase: aroC (RAH42_01405).

## Tyrosine biosynthesis, chorismate => HPP => tyrosine (module M00025, partly present)
(1) Chorismate <=> Prephenate (R01715, EC 5.4.99.5). Catalysed by chorismate mutase / prephenate dehydratase: RAH42_01400.
(2) Prephenate <=> 3-(4-Hydroxyphenyl)pyruvate. Prephenate + NAD+ <=> 3-(4-Hydroxyphenyl)pyruvate + CO2 + NADH + H+ (R01728, EC 1.3.1.12). Catalysed by prephenate dehydrogenase: RAH42_01425.
(3) 3-(4-Hydroxyphenyl)pyruvate <=> L-Tyrosine. L-Tyrosine + 2-Oxoglutarate <=> 3-(4-Hydroxyphenyl)pyruvate + L-Glutamate (R00734, EC 2.6.1.1, 2.6.1.9). Catalysed by aspartate aminotransferase: RAH42_00435, RAH42_02875, RAH42_03685, RAH42_07545; histidinol-phosphate aminotransferase: hisC (RAH42_03045).

## Further reactions
* Prephenate => Phenylpyruvate. Prephenate <=> Phenylpyruvate + H2O + CO2 (R01373, EC 4.2.1.51). Catalysed by chorismate mutase / prephenate dehydratase: RAH42_01400.
* Phenylpyruvate <=> L-Phenylalanine. L-Phenylalanine + 2-Oxoglutarate <=> Phenylpyruvate + L-Glutamate (R00694, EC 2.6.1.1, 2.6.1.9). Catalysed by aspartate aminotransferase: RAH42_00435, RAH42_02875, RAH42_03685, RAH42_07545; histidinol-phosphate aminotransferase: hisC.
* L-Arogenate => L-Phenylalanine. L-Arogenate <=> L-Phenylalanine + H2O + CO2 (R00691, EC 4.2.1.51). Catalysed by chorismate mutase / prephenate dehydratase: RAH42_01400.
